DNA replication in Virgibacillus chiguensis

Class: Genetic information processing. Proteins placed by automatic annotation (unreviewed entries).

Member: ribonucleoside-diphosphate reductase (EC 1.17.4.1). Genes: SAMN05421807_10542 (A0A1M5R6N2), SAMN05421807_10544 (A0A1M5R7T2)
  a 2'-deoxyribonucleoside 5'-diphosphate + [thioredoxin]-disulfide + H2O = a ribonucleoside 5'-diphosphate + [thioredoxin]-dithiol [RHEA:23252]
